Rhodophyticola porphyridii ac11
===============================

Carbohydrate-active enzymes of this genome, by CAZy family (locus or protein name [GenBank protein]).
Taxonomy ID: 1852017
Lineage: cellular organisms; Bacteria; Pseudomonadati; Pseudomonadota; Alphaproteobacteria; Rhodobacterales; Roseobacteraceae; Rhodophyticola
Glycoside Hydrolases (GH) in 25 proteins; GlycosylTransferases (GT) in 34 proteins; Carbohydrate Esterases (CE) in 4 proteins; Carbohydrate-Binding Modules (CBM) in 2 proteins

GH1
  ABWH90_08730 [XHC08543.1]
GH3
  ABWH90_10035 [XHC04936.1]
GH13
  ABWH90_08705 [XHC08296.1]
GH23
  ABWH90_09090 [XHC08546.1]
  ABWH90_19000 [XHC08637.1]
  ABWH90_18365 [XHC06476.1]
  ABWH90_12335 [XHC05355.1]
  ABWH90_12275 [XHC05343.1]
GH26
  ABWH90_11630 [XHC05229.1]
GH31
  ABWH90_06470 [XHC07867.1]
  ABWH90_06500 [XHC07873.1]
GH36
  ABWH90_15075 [XHC05865.1]
GH38
  ABWH90_01580 [XHC06960.1]
GH42
  ABWH90_15050 [XHC05861.1]
GH63
  ABWH90_02290 [XHC07098.1]
GH102
  ABWH90_17080 [XHC06238.1]
GH103
  ABWH90_16305 [XHC06091.1]
  ABWH90_02630 [XHC08497.1]
  ABWH90_16360 [XHC06102.1]
GH108
  ABWH90_07025 [XHC07977.1]
GH186
  ABWH90_02700 [XHC07175.1]
GH188
  ABWH90_08815 [XHC08316.1]
GHnc
  ABWH90_18125 [XHC06431.1]
  ABWH90_15945 (fragment) [XHC06024.1]
  ABWH90_09885 [XHC04911.1]
GT2
  ABWH90_16930 [XHC06209.1]
  ABWH90_02705 (MdoH) [XHC07176.1]
  ABWH90_08695 [XHC08294.1]
  ABWH90_15855 [XHC06009.1]
  ABWH90_11625 [XHC05228.1]
  ABWH90_02570 [XHC07151.1]
GT2+GT4
  ABWH90_15805 [XHC05999.1]
GT2+GTnc
  ABWH90_13800 [XHC05630.1]
GT4
  ABWH90_05040 [XHC07606.1]
  ABWH90_16920 [XHC06207.1]
  ABWH90_15835 (fragment) [XHC06005.1]
  ABWH90_17565 [XHC06328.1]
  ABWH90_06890 [XHC07950.1]
  ABWH90_14965 [XHC05849.1]
  ABWH90_15145 [XHC05877.1]
GT14
  ABWH90_16910 [XHC06205.1]
  ABWH90_09740 [XHC04886.1]
GT19
  ABWH90_05950 (LpxB) [XHC07772.1]
GT20
  ABWH90_07040 [XHC07980.1]
GT25
  ABWH90_05045 [XHC07607.1]
  ABWH90_05035 [XHC07605.1]
  ABWH90_05030 [XHC07604.1]
GT28
  ABWH90_04125 (MurG) [XHC07437.1]
GT30
  ABWH90_17980 [XHC06405.1]
GT32
  ABWH90_11040 [XHC05117.1]
GT51
  ABWH90_16615 (MtgA) [XHC08617.1]
  ABWH90_15600 [XHC05960.1]
  ABWH90_16685 (PbpC) [XHC06163.1]
  ABWH90_05430 [XHC07675.1]
GT107+GT107
  ABWH90_13230 (fragment) [XHC05521.1]
GT119
  ABWH90_13935 (RodA) [XHC05654.1]
GTnc
  ABWH90_16915 [XHC06206.1]
CE4
  ABWH90_07940 (PuuE) [XHC08150.1]
  ABWH90_06655 [XHC07903.1]
CE9
  ABWH90_07835 [XHC08131.1]
CE11
  ABWH90_04175 (LpxC) [XHC07446.1]
CBM50
  ABWH90_07430 [XHC08054.1]
CBM50+CBM50
  ABWH90_02105 [XHC07062.1]